A KEGG organism pathway
Organism: Ancylobacter novellus (Prokaryotes > Bacteria > Alphaproteobacteria > Ancylobacter)
Projected from a reference pathway through KEGG orthologs, so not all of it need apply to this organism.

Reactions:
  5-Fluoromuconolactone => 2-Maleylacetate. 5-Fluoromuconolactone + H2O <=> 2-Maleylacetate + Hydrofluoric acid (R08120, EC 3.1.1.45). Catalysed by carboxymethylenebutenolidase: Snov_0615.
  4-Fluoromuconolactone => 2-Maleylacetate. 4-Fluoromuconolactone + H2O <=> 2-Maleylacetate + Hydrofluoric acid (R08121, EC 3.1.1.45). Catalysed by carboxymethylenebutenolidase: Snov_0615.

The pathway described above: Fluorobenzoate degradation - Ancylobacter novellus
KEGG pathway sno00364
Class: Metabolism > Xenobiotics biodegradation and metabolism
